Pathway: Flagellar assembly - Sulfuriferula nivalis
KEGG pathway sniv02040
Organism: Sulfuriferula nivalis (Prokaryotes > Bacteria > Betaproteobacteria > Sulfuriferula)
Derived from the reference map by orthology, which does not show that the pathway is active here.
Only part of this genome's gene assignments is listed here.
Class: Cellular Processes > Cell motility

Genes
  flgA (SFSGTM_19550): flagellar basal body P-ring formation protein FlgA [K02386]
  flgB (SFSGTM_19540): flagellar basal-body rod protein FlgB [K02387]
  flgC (SFSGTM_19530): flagellar basal-body rod protein FlgC [K02388]
  flgD (SFSGTM_19520): flagellar basal-body rod modification protein FlgD [K02389]
  flgF (SFSGTM_19500): flagellar basal-body rod protein FlgF [K02391]
  flgG (SFSGTM_19490): flagellar basal-body rod protein FlgG [K02392]
  flgH (SFSGTM_19480): flagellar L-ring protein FlgH [K02393]
  flgI (SFSGTM_19470): flagellar P-ring protein FlgI [K02394]
  flgJ (SFSGTM_19460): peptidoglycan hydrolase FlgJ [K02395]
  flgK (SFSGTM_19450): flagellar hook-associated protein 1 [K02396]
  SFSGTM_19560: hypothetical protein [K02398]
  flhA (SFSGTM_18490): flagellar biosynthesis protein FlhA [K02400]
  flhB (SFSGTM_18500): flagellar biosynthesis protein FlhB [K02401]
  flhC (SFSGTM_11990): flagellar transcriptional activator FlhC [K02402]
  flhD (SFSGTM_11980): flagellar transcriptional activator FlhD [K02403]
  fliA (SFSGTM_18460): RNA polymerase sigma factor FliA [K02405]
  fliC (SFSGTM_15800): flagellin [K02406]
  fliD (SFSGTM_15780): flagellar hook-associated protein 2 [K02407]
  fliE (SFSGTM_19170): flagellar hook-basal body complex protein FliE [K02408]
  fliF (SFSGTM_19180): flagellar M-ring protein FliF [K02409]
  fliG (SFSGTM_19190): flagellar motor switch protein FliG [K02410]
  fliH (SFSGTM_19200): flagellar assembly protein FliH [K02411]
  fliI (SFSGTM_19210): flagellum-specific ATP synthase [K02412; EC 7.4.2.8]
  fliM (SFSGTM_19250): flagellar motor switch protein FliM [K02416]
  fliN (SFSGTM_19260): flagellar motor switch protein FliN [K02417]
  fliP (SFSGTM_19280): flagellar biosynthesis protein FliP [K02419]
  fliQ (SFSGTM_19290): flagellar biosynthesis protein FliQ [K02420]
  fliR (SFSGTM_19300): flagellar biosynthesis protein FliR [K02421]
  SFSGTM_15770: hypothetical protein [K02422]
  SFSGTM_15760: hypothetical protein [K02423]
  motA (SFSGTM_12010): chemotaxis protein MotA [K02556]
  motC (SFSGTM_18450): chemotaxis protein MotA [K02556]
  rpoD (SFSGTM_23040): RNA polymerase primary sigma factor [K03086]
  rpoN (SFSGTM_29410): RNA polymerase sigma-54 factor [K03092]
